Organism: Solanum lycopersicum
Source: MapMan bin assignment (PLAZA 5.0)

Genes assigned to this bin (1):
- Solyc02g093820.4

MapMan bin: Protein homeostasis > ubiquitin-proteasome system > membrane-associated protein degradation > ER-associated protein degradation (ERAD) > substrate extraction > substrate-to-CDC48 bridging factor (PUX1)
Identifier: 19.2.4.2.2.1
Parent bin: Protein homeostasis > ubiquitin-proteasome system > membrane-associated protein degradation > ER-associated protein degradation (ERAD) > substrate extraction
